Phenylalanine metabolism in unclassified Dialister (metagenomic species pangenome msp_0834)
Subsystem of Gut microbiome atlas model msp_0834, a genome-scale metabolic model of unclassified Dialister (metagenomic species pangenome msp_0834). It holds 5 reactions.
The model file names no subsystems; reactions are grouped by the subsystem or pathway that their identifiers have in BiGG, VMH, KEGG or MetaCyc, so a group may be only a fragment of its pathway.

1. acetaldehyde:NAD+ oxidoreductase (CoA-acetylating), EC 1.2.1.10
   NAD + CoA + Acetaldehyde → NADH + Acetyl-CoA + H+  (cytosol)

2. L-Phenylalanine:2-oxoglutarate aminotransferase, EC 2.6.1.1, 2.6.1.1, 2.6.1.9, 2.6.1.5, 2.6.1.57, 2.6.1.58, 2.6.1.9
   2-Oxoglutarate + L-Phenylalanine ⇌ L-Glutamate + Phenylpyruvate  (cytosol)

3. D-Phenylalanine:2-oxoglutarate aminotransferase, EC 2.6.1.21
   2-Oxoglutarate + D-Phenylalanine ⇌ Phenylpyruvate + D-Glutamate  (cytosol)

4. N-Benzoylglycine amidohydrolase, EC 3.5.1.32
   H2O + Hippurate ⇌ Glycine + Benzoate  (cytosol)

5. (S)-3-hydroxyacyl-CoA:NAD+ oxidoreductase, EC 1.1.1.35
   NADH + H+ + 3-Oxoadipyl-CoA → NAD + (3S)-3-Hydroxyadipyl-CoA  (cytosol)